Organism: Streptomyces caeruleatus. Proteins placed by automatic annotation (unreviewed entries).

Sub-pathway: 3,4-dihydroxybenzoate from 3-dehydroquinate
Step 2 of 2: 3-dehydroshikimate dehydratase (EC 4.2.1.118). Genes: AQJ67_03045 (A0A101U7W2)
  3-dehydroshikimate = 3,4-dihydroxybenzoate + H2O [RHEA:24848]

Pathway: 3,4-dihydroxybenzoate biosynthesis (aromatic compound metabolism) in Streptomyces caeruleatus.
